Organism: Cardamine hirsuta
Source: MapMan bin assignment (PLAZA 5.0)

Genes assigned to this bin (1):
- CARHR129850

MapMan bin: Cell cycle organisation > cytokinesis > preprophase microtubule organization > microtubule-associated protein (MOR1)
Identifier: 13.4.1.1
Parent bin: Cell cycle organisation > cytokinesis > preprophase microtubule organization
